Organism: Planes minutus. Proteins placed by automatic annotation (unreviewed entries).

Member: cytochrome-c oxidase (EC 7.1.1.9). Genes: A0A482AQ36, A0A482AQ76, A0A482AR15, A0A482AR34, A0A482AR58, A0A482AR67, A0A482ARB9, A0A482ARE0, A0A482ARG2, A0A482ARJ3, A0A482ARK8, A0A482ARM7, A0A482ARN8, A0A482ARV2, A0A482ARW2, A0A482ARX4, A0A482ARY5, A0A482ARZ4, A0A482AS80, A0A482ASA6, A0A482ASB6, A0A482ASC6, A0A482ASF9, A0A482ASH1, A0A482ASI4, A0A482ASJ9, A0A482ATF4, A0A482ATG5, A0A482ATI1, A0A482AU96, A0A482AUA6, A0A482AUB9, A0A482AUC7, A0A482AUD9
  4 Fe(II)-[cytochrome c] + O2 + 8 H(+)(in) = 4 Fe(III)-[cytochrome c] + 2 H2O + 4 H(+)(out) [RHEA:11436]

Pathway: oxidative phosphorylation (energy metabolism) in Planes minutus.
